Dimethylallyl diphosphate biosynthesis in Flavobacterium psychrophilum JIP02/86

Class: Isoprenoid biosynthesis. Proteins placed by automatic annotation (unreviewed entries).

Other members. Genes: idi (FP1792, A6H0I5)
